Gut microbiome atlas model msp_1785: Vitamin B6 metabolism
Organism: Haemophilus quentini (metagenomic species pangenome msp_1785)
6 reactions.
The model file names no subsystems; reactions are grouped by the subsystem or pathway that their identifiers have in BiGG, VMH, KEGG or MetaCyc, so a group may be only a fragment of its pathway.

1. Pyridoxamine-5'-phosphate:oxygen oxidoreductase (deaminating) (rxn00208), EC 1.4.3.5
   H2O + O2 + Pyridoxamine phosphate -> NH3 + Pyridoxal phosphate + H2O2  (cytosol)

2. Pyridoxine 5-phosphate:oxygen oxidoreductase (deaminating) (rxn00209), EC 1.4.3.5
   O2 + Pyridoxine phosphate -> Pyridoxal phosphate + H2O2  (cytosol)

3. Pyridoxamine:oxygen oxidoreductase (deaminating) (rxn01251), EC 1.4.3.5
   H2O + O2 + PM -> NH3 + H2O2 + Pyridoxal  (cytosol)

4. ATP:pyridoxal 5'-phosphotransferase (rxn00124), EC 2.7.1.35
   ATP + Pyridoxal -> ADP + Pyridoxal phosphate  (cytosol)

5. Pyridoxine:oxygen oxidoreductase (deaminating) (rxn01252), EC 1.1.3.12, 1.4.3.5
   O2 + Pyridoxol -> H2O2 + Pyridoxal  (cytosol)

6. O-Phospho-4-hydroxy-L-threonine:2-oxoglutarate aminotransferase (rxn03445), EC 2.6.1.52
   2-Oxoglutarate + 4-(Phosphonooxy)-threonine <-> L-Glutamate + 2-Oxo-3-hydroxy-4-phosphobutanoate  (cytosol)